Organism: Leeuwenhoekiella nanhaiensis. Proteins placed by automatic annotation (unreviewed entries).

Sub-pathway: XMP from IMP
Step 1 of 1: IMP dehydrogenase (EC 1.1.1.205). Genes: guaB (CJ305_05105, A0A2G1VUB0)
  IMP + NAD(+) + H2O = XMP + NADH + H(+) [RHEA:11708]

Pathway: XMP biosynthesis via de novo pathway (purine metabolism) in Leeuwenhoekiella nanhaiensis.
